Pathway: Teichoic acid biosynthesis - Proteus penneri
KEGG pathway ppee00552
Organism: Proteus penneri (Prokaryotes > Bacteria > Enterobacteria > Proteus)
Derived from the reference map by orthology, which does not show that the pathway is active here.
Only part of this genome's gene assignments is listed here.
Class: Metabolism > Glycan biosynthesis and metabolism

Reactions
* di-trans,poly-cis-Undecaprenyl diphosphate => di-trans,poly-cis-Undecaprenyl phosphate. di-trans,poly-cis-Undecaprenyl diphosphate + H2O <=> di-trans,poly-cis-Undecaprenyl phosphate + Orthophosphate (R05627, EC 3.6.1.27). Catalysed by undecaprenyl-diphosphatase: ybjG (I6G31_03675).
* UDP-N-acetyl-D-glucosamine + di-trans,poly-cis-Undecaprenyl phosphate => N-Acetyl-alpha-D-glucosaminyl-diphospho-ditrans,octacis-undecaprenol. UDP-N-acetyl-D-glucosamine + di-trans,poly-cis-Undecaprenyl phosphate <=> N-Acetyl-alpha-D-glucosaminyl-diphospho-ditrans,octacis-undecaprenol + UMP (R12859, EC 2.7.8.33). Catalysed by UDP-GlcNAc:undecaprenyl-phosphate/decaprenyl-phosphate GlcNAc-1-phosphate transferase: wecA (I6G31_08415).
